L-phenylalanine biosynthesis in Myxococcus xanthus DK 1622

Class: Amino-acid biosynthesis. Proteins placed by automatic annotation (unreviewed entries).

Sub-pathway: phenylpyruvate from prephenate
Step 1 of 1: prephenate dehydratase (EC 4.2.1.51). Genes: MXAN_3220 (Q1D7F4)
  prephenate + H(+) = 3-phenylpyruvate + CO2 + H2O [RHEA:21648]
Step 1 of 1: prephenate dehydratase (EC 4.2.1.51); chorismate mutase (EC 5.4.99.5). Genes: pheA (MXAN_3221, Q1D7F3)
  prephenate + H(+) = 3-phenylpyruvate + CO2 + H2O [RHEA:21648]
  chorismate = prephenate [RHEA:13897]
